L-serine biosynthesis in Streptomyces formicae

Class: Amino-acid biosynthesis. Proteins placed by automatic annotation (unreviewed entries).

Sub-pathway: L-serine from 3-phospho-D-glycerate
Step 1 of 3: phosphoglycerate dehydrogenase (EC 1.1.1.95); 2-oxoglutarate reductase (EC 1.1.1.399). Genes: KY5_5674 (A0A291QGG2)
  (2R)-3-phosphoglycerate + NAD(+) = 3-phosphooxypyruvate + NADH + H(+) [RHEA:12641]
  (R)-2-hydroxyglutarate + NAD(+) = 2-oxoglutarate + NADH + H(+) [RHEA:49612]
Step 2 of 3: phosphoserine transaminase (EC 2.6.1.52). Genes: serC (KY5_3597, A0A291QAX7)
  O-phospho-L-serine + 2-oxoglutarate = 3-phosphooxypyruvate + L-glutamate [RHEA:14329]
  4-(phosphooxy)-L-threonine + 2-oxoglutarate = (R)-3-hydroxy-2-oxo-4-phosphooxybutanoate + L-glutamate [RHEA:16573]
Step 3 of 3: phosphoserine phosphatase (EC 3.1.3.3). Genes: KY5_1712 (A0A291Q4M7)
  O-phospho-L-serine + H2O = L-serine + phosphate [RHEA:21208]
  O-phospho-D-serine + H2O = D-serine + phosphate [RHEA:24873]
